Phenylacetate degradation in Buttiauxella izardii

Class: Aromatic compound metabolism. Proteins placed by automatic annotation (unreviewed entries).

Member: phenylacetate--CoA ligase (EC 6.2.1.30). Genes: paaF (D6029_20755, A0A3A5JX41)
  2-phenylacetate + ATP + CoA = phenylacetyl-CoA + AMP + diphosphate [RHEA:20956]
